Folate transport and metabolism - Sinocyclocheilus grahami (golden-line barbel)
KEGG pathway sgh04981
Organism: Sinocyclocheilus grahami (golden-line barbel) (Eukaryotes > Animals > Fishes > Cypriniformes)
The steps and any description are KEGG's general ones. This genome's genes are matched to them by orthology.
Class: Organismal Systems > Digestive system

Genes:
  107553959: dihydrofolate reductase-like isoform X1 [K00287; EC 1.5.1.3]
  107583831: dihydrofolate reductase-like [K00287; EC 1.5.1.3]
  dhfr (107592406): dihydrofolate reductase [K00287; EC 1.5.1.3]
  107595040: dihydrofolate reductase-like [K00287; EC 1.5.1.3]
  107562682: C-1-tetrahydrofolate synthase, cytoplasmic-like [K00288; EC 1.5.1.5, 3.5.4.9, 6.3.4.3]
  mthfd1b (107571064): C-1-tetrahydrofolate synthase, cytoplasmic isoform X1 [K00288; EC 1.5.1.5, 3.5.4.9, 6.3.4.3]
  mthfd1a (107602204): C-1-tetrahydrofolate synthase, cytoplasmic-like isoform X1 [K00288; EC 1.5.1.5, 3.5.4.9, 6.3.4.3]
  107574103: betaine--homocysteine S-methyltransferase 1-like isoform X1 [K00544; EC 2.1.1.5]
  107548664: homocysteine S-methyltransferase YbgG-like isoform X1 [K00547; EC 2.1.1.10]
  107590642: homocysteine S-methyltransferase YbgG-like [K00547; EC 2.1.1.10]
  mtr (107570784): methionine synthase [K00548; EC 2.1.1.13]
  107556725: serine hydroxymethyltransferase, mitochondrial-like [K00600; EC 2.1.2.1]
  107558142: serine hydroxymethyltransferase, mitochondrial-like [K00600; EC 2.1.2.1]
  shmt1 (107581728): serine hydroxymethyltransferase, cytosolic-like [K00600; EC 2.1.2.1]
  107584586: folylpolyglutamate synthase, mitochondrial-like [K01930; EC 6.3.2.17]
  107585466: folylpolyglutamate synthase, mitochondrial-like [K01930; EC 6.3.2.17]
  mthfs (107591312): 5-formyltetrahydrofolate cyclo-ligase isoform X1 [K01934; EC 6.3.3.2]
  abcc6a (107581379): multidrug resistance-associated protein 1-like [K05665; EC 7.6.2.3]
  107584828: multidrug resistance-associated protein 1-like [K05665; EC 7.6.2.3]
  107590377: multidrug resistance-associated protein 1-like isoform X1 [K05665; EC 7.6.2.3]
  107590430: multidrug resistance-associated protein 1-like [K05665; EC 7.6.2.3]
  107601224: multidrug resistance-associated protein 1-like [K05665; EC 7.6.2.3]
  107601225: multidrug resistance-associated protein 1-like [K05665; EC 7.6.2.3]
  107558209: canalicular multispecific organic anion transporter 1-like [K05666]
  107551890: ATP-binding cassette, subfamily C (CFTR/MRP), member 4 [K05673]
  abcc4 (107581309): ATP-binding cassette, subfamily C (CFTR/MRP), member 4 [K05673]
  107551336: ATP-binding cassette sub-family G member 2-like [K05681]
  abcg2b (107564610): ATP-binding cassette sub-family G member 2-like [K05681]
  107565315: ATP-binding cassette sub-family G member 2-like [K05681]
  107570194: ATP-binding cassette sub-family G member 2-like [K05681]
  107570654: ATP-binding cassette sub-family G member 2-like [K05681]
  abcg2d (107583241): ATP-binding cassette sub-family G member 2-like [K05681]
  107594435: ATP-binding cassette sub-family G member 2-like [K05681]
  slc22a6l (107560655): MFS transporter, OCT family, solute carrier family 22 (organic anion transporter), member 6 [K08203]
  folr (107557663): folate receptor alpha-like isoform X1 [K13649]
  107567222: riboflavin-binding protein-like [K13649]
  107568146: riboflavin-binding protein-like [K13649]
  slco2b1 (107588749): solute carrier organic anion transporter family member 2B1-like [K14352]
  slc46a1 (107548560): proton-coupled folate transporter [K14613]
  107602253: proton-coupled folate transporter-like [K14613]
  107595790: methylenetetrahydrofolate reductase-like [K25004; EC 1.5.1.53]
  mthfr (107602465): methylenetetrahydrofolate reductase-like [K25004; EC 1.5.1.53]
